Pathway: Drug metabolism - cytochrome P450 - Vulpes vulpes (red fox)
KEGG pathway vvp00982
Organism: Vulpes vulpes (red fox) (Eukaryotes > Animals > Mammals > Carnivora)
Derived from the reference map by orthology, which does not show that the pathway is active here.
Class: Metabolism > Xenobiotics biodegradation and metabolism

## Reactions
  Morphine (BAN) => Morphine-3-glucuronide. Morphine + UDP-glucuronate <=> Morphine-3-glucuronide + UDP (R08262, EC 2.4.1.17). Catalysed by glucuronosyltransferase: 112923606, 112923639, UGT2A2 (112923689), 112923691, 112923692, 112923693, 112925443, 112925444, 112925445, 112925450, 112925451, 112925452, 112925484.
  Morphine (BAN) => Morphine-6-glucuronide. Morphine + UDP-glucuronate <=> Morphine-6-glucuronide + UDP (R08263, EC 2.4.1.17). Catalysed by glucuronosyltransferase: 112923606, 112923639, UGT2A2, 112923691, 112923692, 112923693, 112925443, 112925444, 112925445, 112925450, 112925451, 112925452, 112925484.
  Codeine (USP) => Codeine-6-glucuronide. UDP-glucuronate + Codeine <=> UDP + Codeine-6-glucuronide (R08261, EC 2.4.1.17). Catalysed by glucuronosyltransferase: 112923606, 112923639, UGT2A2, 112923691, 112923692, 112923693, 112925443, 112925444, 112925445, 112925450, 112925451, 112925452, 112925484.
  Tamoxifen (INN) => Tamoxifen N-oxide. Tamoxifen + Oxygen + NADPH + H+ <=> Tamoxifen N-oxide + NADP+ + H2O (R08266, EC 1.14.13.8). Catalysed by dimethylaniline monooxygenase (N-oxide forming) / hypotaurine monooxygenase: FMO5 (112907746), 112914568, FMO4 (112923468), FMO1 (112923470), FMO2 (112923471), 112923472, FMO3 (112923473).
  Aldophosphamide => 4-Glutathionyl cyclophosphamide. Aldophosphamide + Glutathione <=> 4-Glutathionyl cyclophosphamide + H2O (R08280, EC 2.5.1.18). Catalysed by glutathione S-transferase: 112907494, 112907522, 112907532, 112907537, 112907552, 112914066, 112914067, 112914068, GSTA4 (112914069), MGST3 (112914314), GSTO1 (112915861), 112915906, MGST1 (112917247), GSTM3 (112918276), 112918367, MGST2 (112934933); prostaglandin-H2 D-isomerase / glutathione transferase: HPGDS (112932672); glutathione S-transferase kappa 1: GSTK1 (112934803); glutathione S-transferase P: 112924174, GSTP1 (112924175), 112932685.
  Aldophosphamide => Alcophosphamide. Aldophosphamide + NADH + H+ <=> Alcophosphamide + NAD+ (R08281, EC 1.1.1.1). Catalysed by S-(hydroxymethyl)glutathione dehydrogenase / alcohol dehydrogenase: 112932644; alcohol dehydrogenase 1/7: 112932667; alcohol dehydrogenase 4: ADH4 (112932661).
  Aldophosphamide => Carboxyphosphamide. Aldophosphamide + NAD+ + H2O <=> Carboxyphosphamide + NADH + H+ (R08282, EC 1.2.1.5). Catalysed by aldehyde dehydrogenase (NAD(P)+): ALDH3B1 (112924171), ALDH3A1 (112924936).
  Aldophosphamide => Carboxyphosphamide. Aldophosphamide + NADP+ + H2O <=> Carboxyphosphamide + NADPH + H+ (R08283, EC 1.2.1.5). Catalysed by aldehyde dehydrogenase (NAD(P)+): ALDH3B1, ALDH3A1.
  Lidocaine (JP19/USP/INN) => Monoethylglycinexylidide. Lidocaine <=> Monoethylglycinexylidide (R08293, EC 1.14.14.1). Catalysed by cytochrome P450 family 1 subfamily A2: CYP1A2 (112917417).
  Lidocaine (JP19/USP/INN) => 3-Hydroxylidocaine. Lidocaine + NADPH + Oxygen + H+ <=> 3-Hydroxylidocaine + NADP+ + H2O (R08294, EC 1.14.14.1). Catalysed by cytochrome P450 family 1 subfamily A2: CYP1A2.
  Felbamate (USPINN) => p-Hydroxyfelbamate. Felbamate + NADPH + H+ + Oxygen <=> p-Hydroxyfelbamate + NADP+ + H2O (R08303, EC 1.14.14.-). Catalysed by cytochrome P450 family 2 subfamily E1: CYP2E1 (112928781).
  Felbamate (USPINN) => 2-Hydroxyfelbamate. Felbamate + NADPH + H+ + Oxygen <=> 2-Hydroxyfelbamate + NADP+ + H2O (R08304, EC 1.14.14.-). Catalysed by cytochrome P450 family 2 subfamily E1: CYP2E1.
  2-Phenyl-1,3-propanediol monocarbamate => 3-Carbamoyl-2-phenylpropionaldehyde. 2-Phenyl-1,3-propanediol monocarbamate + NAD+ <=> 3-Carbamoyl-2-phenylpropionaldehyde + NADH + H+ (R08306, EC 1.1.1.1). Catalysed by S-(hydroxymethyl)glutathione dehydrogenase / alcohol dehydrogenase: 112932644; alcohol dehydrogenase 1/7: 112932667; alcohol dehydrogenase 4: ADH4.
  3-Carbamoyl-2-phenylpropionaldehyde => 3-Carbamoyl-2-phenylpropionic acid. 3-Carbamoyl-2-phenylpropionaldehyde + NAD+ + H2O <=> 3-Carbamoyl-2-phenylpropionic acid + NADH + H+ (R08307, EC 1.2.1.5). Catalysed by aldehyde dehydrogenase (NAD(P)+): ALDH3B1, ALDH3A1.
  4-Hydroxy-5-phenyltetrahydro-1,3-oxazin-2-one => 5-Phenyl-1,3-oxazinane-2,4-dione. 4-Hydroxy-5-phenyltetrahydro-1,3-oxazin-2-one + NAD+ <=> 5-Phenyl-1,3-oxazinane-2,4-dione + NADH + H+ (R08310, EC 1.1.1.1). Catalysed by S-(hydroxymethyl)glutathione dehydrogenase / alcohol dehydrogenase: 112932644; alcohol dehydrogenase 1/7: 112932667; alcohol dehydrogenase 4: ADH4.
  Didemethylcitalopram => Citalopram aldehyde. Didemethylcitalopram + H2O + Oxygen <=> Citalopram aldehyde + Ammonia + Hydrogen peroxide (R08348, EC 1.4.3.4). Catalysed by monoamine oxidase: MAOA (112929992), MAOB (112929998).
  Citalopram aldehyde => Citalopram propionic acid. Citalopram aldehyde + H2O + Oxygen <=> Citalopram propionic acid + Hydrogen peroxide (R08349, EC 1.2.3.1). Catalysed by aldehyde oxidase: 112922800, 112922804, 112922830.
  Demethylcitalopram => Citalopram aldehyde. Demethylcitalopram + Oxygen + H2O <=> Citalopram aldehyde + Methylamine + Hydrogen peroxide (R08347, EC 1.4.3.4). Catalysed by monoamine oxidase: MAOA, MAOB.
  Citalopram (USP/INN) => Citalopram aldehyde. Citalopram + Oxygen + H2O <=> Citalopram aldehyde + Dimethylamine + Hydrogen peroxide (R08346, EC 1.4.3.4). Catalysed by monoamine oxidase: MAOA, MAOB.
